Peroxisome - Gavia stellata (red-throated loon)
KEGG pathway gste04146
Organism: Gavia stellata (red-throated loon) (Eukaryotes > Animals > Birds > other Neoaves)
Projected from a reference pathway through KEGG orthologs, so not all of it need apply to this organism.
Only part of this genome's gene assignments is listed here.
Class: Cellular Processes > Transport and catabolism

Peroxisomes are essential organelles that play a key role in redox signalling and lipid homeostasis. They contribute to many crucial metabolic processes such as fatty acid oxidation, biosynthesis of ether lipids and free radical detoxification. The biogenesis of peroxisomes starts with the early peroxins PEX3, PEX16 and PEX19 and proceeds via several steps. The import of membrane proteins into peroxisomes needs PEX19 for recognition, targeting and insertion via docking at PEX3. Matrix proteins in the cytosol are recognized by peroxisomal targeting signals (PTS) and transported to the docking complex at the peroxisomal membrane. Peroxisomes' deficiencies lead to severe and often fatal inherited peroxisomal disorders (PD). PDs are usually classified in two groups. The first group is disorders of peroxisome biogenesis which include Zellweger syndrome, and the second group is single peroxisomal enzyme deficiencies.

Interactions and regulation (reference wiring, genes placed by orthology):
- PEX7 is linked to PEX5/PEX5L (relation type not given).
- PEX5/PEX5L is linked to PEX14 (relation type not given).
- PEX13 is linked to PEX14 (relation type not given).

Genes:
- IDH1 (104256880): isocitrate dehydrogenase [K00031; EC 1.1.1.42]
- XDH (104260521): xanthine dehydrogenase/oxidase isoform X1 [K00106; EC 1.17.1.4, 1.17.3.2]
- ACOX3 (104253943): peroxisomal acyl-coenzyme A oxidase 3 [K00232; EC 1.3.3.6]
- ACOX1 (104264359): peroxisomal acyl-coenzyme A oxidase 1 [K00232; EC 1.3.3.6]
- 104250467: D-aspartate oxidase-like [K00272; EC 1.4.3.1]
- DAO (104260716): D-amino-acid oxidase [K00273; EC 1.4.3.3]
- 104253216: phytanoyl-CoA hydroxylase [K00477; EC 1.14.11.18]
- CRAT (104256666): carnitine O-acetyltransferase [K00624; EC 2.3.1.7]
- GNPAT (104263574): glyceronephosphate O-acyltransferase [K00649; EC 2.3.1.42]
- AGPS (104261841): alkyldihydroxyacetonephosphate synthase [K00803; EC 2.5.1.26]
- MVK (104255471): mevalonate kinase [K00869; EC 2.7.1.36]
- MLYCD (104253332): malonyl-CoA decarboxylase, mitochondrial [K01578; EC 4.1.1.9]
- HMGCL (104250720): hydroxymethylglutaryl-CoA lyase, mitochondrial [K01640; EC 4.1.3.4]
- HMGCLL1 (104253525): 3-hydroxymethyl-3-methylglutaryl-CoA lyase, cytoplasmic-like [K01640; EC 4.1.3.4]
- AMACR (104263785): alpha-methylacyl-CoA racemase [K01796; EC 5.1.99.4]
- ACSL5 (104250995): long-chain-fatty-acid--CoA ligase 5-like [K01897; EC 6.2.1.3]
- ACSL6 (104256755): long-chain-fatty-acid--CoA ligase 6-like isoform X1 [K01897; EC 6.2.1.3]
- ACSL3 (104257661): long-chain-fatty-acid--CoA ligase 3 [K01897; EC 6.2.1.3]
- ACSL4 (104257855): long-chain-fatty-acid--CoA ligase 4 isoform X1 [K01897; EC 6.2.1.3]
- ACSL1 (104264358): long-chain-fatty-acid--CoA ligase 1 [K01897; EC 6.2.1.3]
- NUDT13 (104253356): NAD+ diphosphatase [K03426; EC 3.6.1.22]
- NUDT12 (104263686): NAD+ diphosphatase [K03426; EC 3.6.1.22]
- CAT (104261230): catalase [K03781; EC 1.11.1.6]
- SOD2 (104252554): superoxide dismutase, Fe-Mn family [K04564; EC 1.15.1.1]
- SOD1 (104252403): superoxide dismutase, Cu-Zn family [K04565; EC 1.15.1.1]
- ABCD2 (104256095): ATP-binding cassette, subfamily D (ALD), member 2 [K05676; EC 7.6.2.4]
- ABCD3 (104263171): ATP-binding cassette, subfamily D (ALD), member 3 [K05677; EC 7.6.2.4]
- ABCD4 (104263463): ATP-binding cassette, subfamily D (ALD), member 4 [K05678; EC 7.6.2.8]
- CROT (104250690): carnitine O-octanoyltransferase [K05940; EC 2.3.1.137]
- PEX2 (104263165): peroxin-2 [K06664; EC 2.3.2.27, 2.3.2.36]
- ACAA1 (104251268): acetyl-CoA acyltransferase 1 [K07513; EC 2.3.1.16]
- EHHADH (104256732): peroxisomal bifunctional enzyme [K07514; EC 4.2.1.17, 1.1.1.35, 5.3.3.8]
- PECR (104262795): peroxisomal trans-2-enoyl-CoA reductase [K07753; EC 1.3.1.38]
- 104259976: solute carrier family 27 (fatty acid transporter), member 2 [K08746; EC 6.2.1.-, 6.2.1.3]
- SCP2 (104250923): non-specific lipid-transfer protein [K08764; EC 2.3.1.176]
- ACOX2 (104260140): peroxisomal acyl-coenzyme A oxidase 2 [K10214; EC 1.17.99.3]
- HAO2 (104253865): (S)-2-hydroxy-acid oxidase [K11517; EC 1.1.3.15]
- HAO1 (104260422): (S)-2-hydroxy-acid oxidase [K11517; EC 1.1.3.15]
- ACOT8 (104263491): acyl-coenzyme A thioesterase 8 [K11992; EC 3.1.2.27]
- HACL1 (104257112): 2-hydroxyacyl-CoA lyase [K12261; EC 4.1.2.63]
- DECR2 (104263349): 2,4-dienoyl-CoA reductase [(3E)-enoyl-CoA-producing], peroxisomal [K13237; EC 1.3.1.124]
- ECI2 (104263841): Delta3-Delta2-enoyl-CoA isomerase [K13239; EC 5.3.3.8]
- NOS2 (104263062): nitric-oxide synthase, inducible [K13241; EC 1.14.13.39]
- PRDX1 (104252561): peroxiredoxin-1 isoform X1 [K13279; EC 1.11.1.24]
- GSTK1 (104251274): glutathione S-transferase kappa 1 [K13299; EC 2.5.1.18]
- PEX16 (104252153): peroxin-16 [K13335]
- PEX3 (104252026): peroxin-3 [K13336]
- PEX1 (104250556): peroxin-1 [K13338; EC 3.6.4.-]
- PEX26 (104250469): peroxin-26 [K13340]
- PEX7 (104261275): peroxin-7 [K13341]
- PEX5 (104251068): peroxin-5 [K13342]
- PEX5L (104256406): peroxin-5 [K13342]
- PEX14 (104258928): peroxin-14 [K13343]
- PEX13 (104252224): peroxin-13 [K13344]
- PEX12 (104257593): peroxin-12 [K13345]
- PEX10 (104252490): peroxin-10 [K13346; EC 2.3.2.27]
- PXMP4 (104254325): peroxisomal membrane protein 4 [K13350]
- PEX11A (104256175): peroxin-11A [K13351]
- PEX11G (104250366): peroxin-11C [K13353]
- SLC25A17 (104255343): solute carrier family 25 (peroxisomal adenine nucleotide transporter), member 17 [K13354]
- FAR1 (104251591): alcohol-forming fatty acyl-CoA reductase [K13356; EC 1.2.1.84]
- FAR2 (104256600): alcohol-forming fatty acyl-CoA reductase [K13356; EC 1.2.1.84]
- NUDT7 (104252726): peroxisomal coenzyme A diphosphatase NUDT7 [K17879; EC 3.6.1.77]
